Organism: Ohtaekwangia koreensis. Proteins placed by automatic annotation (unreviewed entries).

Sub-pathway: IMP from hypoxanthine
Step 1 of 1: hypoxanthine phosphoribosyltransferase (EC 2.4.2.8). Genes: SAMN05660236_0082 (A0A1T5IJ75)
  GMP + diphosphate = guanine + 5-phospho-alpha-D-ribose 1-diphosphate [RHEA:25424]
  IMP + diphosphate = hypoxanthine + 5-phospho-alpha-D-ribose 1-diphosphate [RHEA:17973]

Pathway: IMP biosynthesis via salvage pathway (purine metabolism) in Ohtaekwangia koreensis.
